Cell wall organisation > lignin > monolignol biosynthesis > Cyt-P450 hydroxylase electron supply > NADPH:cytochrome P450 reductase (CPR)
Aegilops tauschii, MapMan bin assignment (PLAZA 5.0)

Identifier: 21.6.1.10.1
Parent bin: Cell wall organisation > lignin > monolignol biosynthesis > Cyt-P450 hydroxylase electron supply

Genes assigned to this bin (2):
- AET5Gv20839200
- AET2Gv21111200
